Organism: Streptomyces thermolilacinus SPC6. Proteins placed by automatic annotation (unreviewed entries).

Member: beta-ketoacyl-[acyl-carrier-protein] synthase III (EC 2.3.1.180). Genes: fabH (J116_000325, A0A1D3DLG8), fabH (J116_002940, A0A1D3DMQ6), fabH (J116_020120, A0A1D3DVU7)
  malonyl-[ACP] + acetyl-CoA + H(+) = 3-oxobutanoyl-[ACP] + CO2 + CoA [RHEA:12080]
Member: 3-oxoacyl-[acyl-carrier-protein] reductase (EC 1.1.1.100). Genes: J116_005340 (A0A1D3DNT5), J116_022555 (A0A1D3DWW5)
  a (3R)-hydroxyacyl-[ACP] + NADP(+) = a 3-oxoacyl-[ACP] + NADPH + H(+) [RHEA:17397]
Member: beta-ketoacyl-[acyl-carrier-protein] synthase I (EC 2.3.1.41); beta-ketoacyl-[acyl-carrier-protein] synthase II (EC 2.3.1.179). Genes: J116_020110 (A0A1D3DVQ9)
  a fatty acyl-[ACP] + malonyl-[ACP] + H(+) = a 3-oxoacyl-[ACP] + holo-[ACP] + CO2 [RHEA:22836]
  (9Z)-hexadecenoyl-[ACP] + malonyl-[ACP] + H(+) = 3-oxo-(11Z)-octadecenoyl-[ACP] + holo-[ACP] + CO2 [RHEA:55040]
Other members. Genes: acpP (J116_020115, A0A1D3DVS1)

Pathway: fatty acid biosynthesis (lipid metabolism) in Streptomyces thermolilacinus SPC6.
